7-cyano-7-deazaguanine biosynthesis in Halovibrio salipaludis

Class: Purine metabolism. Proteins placed by automatic annotation (unreviewed entries).

Member: 6-carboxytetrahydropterin synthase (EC 4.1.2.50). Genes: CK501_05875 (A0A2A2F8E6), CK501_07185 (A0A2A2F922)
  7,8-dihydroneopterin 3'-triphosphate + H2O = 6-carboxy-5,6,7,8-tetrahydropterin + triphosphate + acetaldehyde + 2 H(+) [RHEA:27966]
Member: 7-carboxy-7-deazaguanine synthase (EC 4.3.99.3). Genes: queE (CK501_02165, A0A2A2FBB9)
  6-carboxy-5,6,7,8-tetrahydropterin + H(+) = 7-carboxy-7-carbaguanine + NH4(+) [RHEA:27974]
Member: 7-cyano-7-deazaguanine synthase (EC 6.3.4.20). Genes: queC (CK501_02170, A0A2A2FAL0)
  7-carboxy-7-carbaguanine + NH4(+) + 2 ATP = 7-cyano-7-carbaguanine + 2 AMP + 2 diphosphate + 2 H(+) [RHEA:27982]
